# Steroid hormone biosynthesis - Bucephala clangula (common goldeneye)
KEGG pathway bcla00140
Organism: Bucephala clangula (common goldeneye) (Eukaryotes > Animals > Birds > Anseriformes)
Genes are placed on KEGG's reference pathway by orthology. The organism may not use every step.
Only part of this genome's gene assignments is listed here.
Class: Metabolism > Lipid metabolism

Steroid hormones derived from cholesterol are a class of biologically active compounds in vertebrates. The cholesterol side-chain cleavage enzyme CYP11A1 catalyzes conversion of cholesterol, a C27 compound, to the first C21 steroid, pregnenolone, which is converted by a bifunctional enzyme complex to the gestagen hormone, progesterone. Pregnenolone and progesterone are the starting materials for the three groups of steroids: C21 steroids of glucocorticoids and mineralocorticoids, C19 steroids of androgens, and C18 steroids of estrogens. (i) Progesterone is converted by hydroxylations at carbons 21 and 11 to corticosterone, which is further modified by hydroxylation and oxydoreduction at carbon 18 to yield aldosterone, a mineralcorticoid. Cortisol, the main glucocorticoid, is formed from 17alpha-hydroxyprogesterone with 11-deoxycortisol as an intermediate. (ii) Male hormone testosterone is formed from pregnenolone by two pathways, delta5 pathway via dehydroepiandrosterone and delta4 pathway via androstenedione. The enzyme CYP17A1 is responsible for the 17,20 lyase and 17alpha-hydroxylase activities in respective pathways. (iii) Female hormones estrone and estradiol are formed from testosterone and 4-androstene-3,17-dione by oxidative removal of the C19 methyl group and subsequent aromatization of ring A. In addition to these three groups, recent studies show that there is another group, termed neurosteroids, synthesized in the brain rather than the peripheral endocrine gland.

Reactions
- Androsterone => Androstan-3alpha,17beta-diol. Androstan-3alpha,17beta-diol + NAD+ <=> Androsterone + NADH + H+ (R13039, EC 1.1.1.-). Catalysed by hydroxysteroid 17beta dehydrogenase 11: LOC308442713 (308442713), LOC308443408 (308443408).
- Androstenedione <=> Testosterone. Testosterone + NAD+ <=> Androstenedione + NADH + H+ (R01836, EC 1.1.1.239). Catalysed by 17beta-estradiol 17-dehydrogenase / 3alpha(17beta)-hydroxysteroid dehydrogenase (NAD+): HSD17B2 (308448423).
- Testosterone => Dihydrotestosterone. Dihydrotestosterone + NADP+ <=> Testosterone + NADPH + H+ (R02497, EC 1.3.1.22). Catalysed by 3-oxo-5-alpha-steroid 4-dehydrogenase 2: SRD5A2 (308455928); 3-oxo-5-alpha-steroid 4-dehydrogenase 3 / polyprenol reductase: SRD5A3 (308443194).
- Cortisol => Cortisone. Cortisol + NADP+ <=> Cortisone + NADPH + H+ (R02836, EC 1.1.1.146). Catalysed by corticosteroid 11-beta-dehydrogenase isozyme 1: HSD11B1 (308452577), LOC308452767 (308452767), HSD11B1L (308453413).
- 11-Deoxycorticosterone => 5alpha-Dihydrodeoxycorticosterone. 11-Deoxycorticosterone + NADPH + H+ <=> 5alpha-Dihydrodeoxycorticosterone + NADP+ (R08954, EC 1.3.1.22). Catalysed by 3-oxo-5-alpha-steroid 4-dehydrogenase 2: SRD5A2; 3-oxo-5-alpha-steroid 4-dehydrogenase 3 / polyprenol reductase: SRD5A3.
- Pregnenolone => 3beta-Hydroxypregn-5-en-20-one sulfate. Pregnenolone + Sulfate <=> 3beta-Hydroxypregn-5-en-20-one sulfate + H2O (R08942, EC 3.1.6.2). Catalysed by steryl-sulfatase: STS (308441885).
- Pregnenolone => 7alpha-Hydroxypregnenolone. Pregnenolone + NADPH + H+ + Oxygen <=> 7alpha-Hydroxypregnenolone + NADP+ + H2O (R08943, EC 1.14.14.29). Catalysed by 25/26-hydroxycholesterol 7alpha-hydroxylase: CYP7B1 (308441544).
- Pregnenolone => 3beta-Hydroxypregn-5-en-20-one sulfate. Pregnenolone + 3'-Phosphoadenylyl sulfate <=> 3beta-Hydroxypregn-5-en-20-one sulfate + Adenosine 3',5'-bisphosphate (R08978, EC 2.8.2.2). Catalysed by alcohol sulfotransferase: LOC308454443 (308454443).
- 11beta-Hydroxyandrost-4-ene-3,17-dione => Adrenosterone. 11beta-Hydroxyandrost-4-ene-3,17-dione + NADP+ <=> Adrenosterone + NADPH + H+ (R04758, EC 1.1.1.146). Catalysed by corticosteroid 11-beta-dehydrogenase isozyme 1: HSD11B1, LOC308452767, HSD11B1L.
- 11beta-Hydroxyandrost-4-ene-3,17-dione => 11beta,17beta-Dihydroxy-4-androsten-3-one. 11beta,17beta-Dihydroxy-4-androsten-3-one + NAD+ <=> 11beta-Hydroxyandrost-4-ene-3,17-dione + NADH + H+ (R08945, EC 1.1.1.62). Catalysed by 17beta-estradiol 17-dehydrogenase: HSD17B1 (308453031); 17beta-estradiol 17-dehydrogenase / 3alpha(17beta)-hydroxysteroid dehydrogenase (NAD+): HSD17B2.
- 11beta-Hydroxyandrost-4-ene-3,17-dione => 11beta,17beta-Dihydroxy-4-androsten-3-one. 11beta,17beta-Dihydroxy-4-androsten-3-one + NADP+ <=> 11beta-Hydroxyandrost-4-ene-3,17-dione + NADPH + H+ (R08980, EC 1.1.1.62). Catalysed by 17beta-estradiol 17-dehydrogenase: HSD17B1; 17beta-estradiol 17-dehydrogenase / 3alpha(17beta)-hydroxysteroid dehydrogenase (NAD+): HSD17B2.
- Androstenedione => 5alpha-Androstane-3,17-dione. 5alpha-Androstane-3,17-dione + NADP+ <=> Androstenedione + NADPH + H+ (R10242, EC 1.3.1.22). Catalysed by 3-oxo-5-alpha-steroid 4-dehydrogenase 2: SRD5A2; 3-oxo-5-alpha-steroid 4-dehydrogenase 3 / polyprenol reductase: SRD5A3.
- Cholesterol => Cholesterol sulfate. Cholesterol + Sulfate <=> Cholesterol sulfate + H2O (R08941, EC 3.1.6.2). Catalysed by steryl-sulfatase: STS.
- Cholesterol => Cholesterol sulfate. Cholesterol + 3'-Phosphoadenylyl sulfate <=> Cholesterol sulfate + Adenosine 3',5'-bisphosphate (R08977, EC 2.8.2.2). Catalysed by alcohol sulfotransferase: LOC308454443.
- Progesterone => 5alpha-Pregnane-3,20-dione. 5alpha-Pregnane-3,20-dione + NADP+ <=> Progesterone + NADPH + H+ (R02208, EC 1.3.1.22). Catalysed by 3-oxo-5-alpha-steroid 4-dehydrogenase 2: SRD5A2; 3-oxo-5-alpha-steroid 4-dehydrogenase 3 / polyprenol reductase: SRD5A3.
- Corticosterone => 11-Dehydrocorticosterone. Corticosterone + NADP+ <=> 11-Dehydrocorticosterone + NADPH + H+ (R03848, EC 1.1.1.146). Catalysed by corticosteroid 11-beta-dehydrogenase isozyme 1: HSD11B1, LOC308452767, HSD11B1L.
- Dehydroepiandrosterone => Dehydroepiandrosterone sulfate. 3'-Phosphoadenylyl sulfate + Dehydroepiandrosterone <=> Adenosine 3',5'-bisphosphate + Dehydroepiandrosterone sulfate (R03405, EC 2.8.2.2). Catalysed by alcohol sulfotransferase: LOC308454443.
- Dehydroepiandrosterone sulfate => Dehydroepiandrosterone. Dehydroepiandrosterone sulfate + H2O <=> Dehydroepiandrosterone + Sulfate (R03404, EC 3.1.6.2). Catalysed by steryl-sulfatase: STS.
- Estradiol-17beta <=> Estrone. Estradiol-17beta + NAD+ <=> Estrone + NADH + H+ (R02352, EC 1.1.1.62). Catalysed by 17beta-estradiol 17-dehydrogenase: HSD17B1; 17beta-estradiol 17-dehydrogenase / 3alpha(17beta)-hydroxysteroid dehydrogenase (NAD+): HSD17B2.
- 2-Hydroxyestrone => 2-Methoxyestrone. 2-Hydroxyestrone + S-Adenosyl-L-methionine <=> 2-Methoxyestrone + S-Adenosyl-L-homocysteine (R04762, EC 2.1.1.6). Catalysed by catechol O-methyltransferase: LOC308443272 (308443272), COMT (308450628).
- Estrone => 16alpha-Hydroxyestrone. Estrone + H+ + Oxygen + NADPH <=> 16alpha-Hydroxyestrone + NADP+ + H2O (R02356, EC 1.14.14.1). Catalysed by cytochrome P450 family 3 subfamily A: LOC308449872 (308449872), LOC308449874 (308449874).
- Estradiol-17beta <=> Estrone. Estradiol-17beta + NADP+ <=> Estrone + NADPH + H+ (R02353, EC 1.1.1.62). Catalysed by 17beta-estradiol 17-dehydrogenase: HSD17B1; 17beta-estradiol 17-dehydrogenase / 3alpha(17beta)-hydroxysteroid dehydrogenase (NAD+): HSD17B2.
- Estradiol-17beta => 2-Hydroxyestradiol. Estradiol-17beta + H+ + Oxygen + NADH <=> 2-Hydroxyestradiol + NAD+ + H2O (R03088, EC 1.14.14.1). Catalysed by cytochrome P450 family 1 subfamily B1: CYP1B1 (308456946).
- 2-Hydroxyestradiol => 2-Methoxy-17beta-estradiol. 2-Hydroxyestradiol + S-Adenosyl-L-methionine <=> 2-Methoxy-17beta-estradiol + S-Adenosyl-L-homocysteine (R04764, EC 2.1.1.6). Catalysed by catechol O-methyltransferase: LOC308443272, COMT.
- Estriol <=> 16alpha-Hydroxyestrone. Estriol + NAD+ <=> 16alpha-Hydroxyestrone + NADH + H+ (R04681, EC 1.1.1.62). Catalysed by 17beta-estradiol 17-dehydrogenase: HSD17B1; 17beta-estradiol 17-dehydrogenase / 3alpha(17beta)-hydroxysteroid dehydrogenase (NAD+): HSD17B2.
- Estriol <=> 16alpha-Hydroxyestrone. Estriol + NADP+ <=> 16alpha-Hydroxyestrone + NADPH + H+ (R04682, EC 1.1.1.62). Catalysed by 17beta-estradiol 17-dehydrogenase: HSD17B1; 17beta-estradiol 17-dehydrogenase / 3alpha(17beta)-hydroxysteroid dehydrogenase (NAD+): HSD17B2.
- Estradiol-17beta => 2-Hydroxyestradiol. Estradiol-17beta + H+ + Oxygen + NADPH <=> 2-Hydroxyestradiol + NADP+ + H2O (R03090, EC 1.14.14.1). Catalysed by cytochrome P450 family 1 subfamily B1: CYP1B1.
- Dehydroepiandrosterone <=> 16alpha-Hydroxydehydroepiandrosterone. Dehydroepiandrosterone + H+ + Oxygen + NADPH <=> 16alpha-Hydroxydehydroepiandrosterone + NADP+ + H2O (R03408, EC 1.14.14.1). Catalysed by cytochrome P450 family 3 subfamily A: LOC308449872, LOC308449874.
- Dehydroepiandrosterone => 7alpha-Hydroxydehydroepiandrosterone. Dehydroepiandrosterone + Oxygen + [Reduced NADPH---hemoprotein reductase] <=> 7alpha-Hydroxydehydroepiandrosterone + [Oxidized NADPH---hemoprotein reductase] + H2O (R08961, EC 1.14.14.23). Catalysed by cholesterol 7alpha-monooxygenase: CYP7A1 (308440921).
- Tetrahydrocorticosterone => 3alpha,21-Dihydroxy-5beta-pregnane-11,20-dione. Tetrahydrocorticosterone + NADP+ <=> 3alpha,21-Dihydroxy-5beta-pregnane-11,20-dione + NADPH + H+ (R04840, EC 1.1.1.146). Catalysed by corticosteroid 11-beta-dehydrogenase isozyme 1: HSD11B1, LOC308452767, HSD11B1L.

Modules complete in this genome
- C19-Steroid hormone biosynthesis, pregnenolone => testosterone => dihydrotestosterone (M00976)
